S-adenosyl-L-methionine biosynthesis in Bifidobacterium myosotis

Class: Amino-acid biosynthesis. Proteins placed by automatic annotation (unreviewed entries).

Sub-pathway: S-adenosyl-L-methionine from L-methionine
Step 1 of 1: methionine adenosyltransferase (EC 2.5.1.6). Genes: metK (BMYO_0555, A0A261FNP6)
  L-methionine + ATP + H2O = S-adenosyl-L-methionine + phosphate + diphosphate [RHEA:21080]
